Pinene, camphor and geraniol degradation - Glutamicibacter mishrai
KEGG pathway gmi00907
Organism: Glutamicibacter mishrai (Prokaryotes > Bacteria > Actinomycetota > Glutamicibacter)
The steps and any description are KEGG's general ones. This genome's genes are matched to them by orthology.
Only part of this genome's gene assignments is listed here.
Class: Metabolism > Metabolism of terpenoids and polyketides

[Reactions]
- 3-Hydroxy-3-(4-methylpent-3-en-1-yl)glutaryl-CoA => 7-Methyl-3-oxo-6-octenoyl-CoA. 3-Hydroxy-3-(4-methylpent-3-en-1-yl)glutaryl-CoA <=> 7-Methyl-3-oxo-6-octenoyl-CoA + Acetate (R08090, EC 4.1.3.4). Catalysed by hydroxymethylglutaryl-CoA lyase: NMP99_07815.
- 7-Methyl-3-oxo-6-octenoyl-CoA => 5-Methylhex-4-enoyl-CoA. 7-Methyl-3-oxo-6-octenoyl-CoA + CoA <=> 5-Methylhex-4-enoyl-CoA + Acetyl-CoA (R08091, EC 2.3.1.16). Catalysed by acetyl-CoA acyltransferase: NMP99_10240.
- 5-Methyl-3-oxo-4-hexenoyl-CoA => 3-Methylcrotonyl-CoA. 5-Methyl-3-oxo-4-hexenoyl-CoA + CoA <=> 3-Methylcrotonyl-CoA + Acetyl-CoA (R08095, EC 2.3.1.16). Catalysed by acetyl-CoA acyltransferase: NMP99_10240.
